Organism: Lactobacillus psittaci DSM 15354. Proteins placed by automatic annotation (unreviewed entries).

Sub-pathway: D-alanine from L-alanine
Step 1 of 1: alanine racemase (EC 5.1.1.1). Genes: FC23_GL001328 (A0A0R1S0L4)
  L-alanine = D-alanine [RHEA:20249]

Pathway: D-alanine biosynthesis (amino-acid biosynthesis) in Lactobacillus psittaci DSM 15354.
